Pathway: Carbapenem biosynthesis - Tepidiforma flava
KEGG pathway tfla00332
Organism: Tepidiforma flava (Prokaryotes > Bacteria > Chloroflexota > Tepidiforma)
The steps and any description are KEGG's general ones. This genome's genes are matched to them by orthology.
Class: Metabolism > Biosynthesis of other secondary metabolites

## Reactions
- L-Glutamate => L-Glutamyl 5-phosphate. ATP + L-Glutamate <=> ADP + L-Glutamyl 5-phosphate (R00239, EC 2.7.2.11). Catalysed by glutamate 5-kinase: proB (O0235_08670).
- L-Glutamyl 5-phosphate => L-Glutamate 5-semialdehyde. L-Glutamate 5-semialdehyde + Orthophosphate + NADP+ <=> L-Glutamyl 5-phosphate + NADPH + H+ (R03313, EC 1.2.1.41). Catalysed by glutamate-5-semialdehyde dehydrogenase: O0235_08850.
